Pathway: Alanine, aspartate and glutamate metabolism - Polaromonas naphthalenivorans
KEGG pathway pna00250
Organism: Polaromonas naphthalenivorans (Prokaryotes > Bacteria > Betaproteobacteria > Polaromonas)
Derived from the reference map by orthology, which does not show that the pathway is active here.
Class: Metabolism > Amino acid metabolism

GABA (gamma-Aminobutyrate) shunt (module M00027, partly present)
1) L-Glutamate => 4-Aminobutanoate. Reaction R00261. No gene is listed for this step.
2) 4-Aminobutanoate <=> Succinate semialdehyde. 4-Aminobutanoate + 2-Oxoglutarate <=> Succinate semialdehyde + L-Glutamate (R01648, EC 2.6.1.19). Catalysed by 4-aminobutyrate aminotransferase / (S)-3-amino-2-methylpropionate transaminase / 5-aminovalerate transaminase: Pnap_2630.
3) Succinate semialdehyde => Succinate. Succinate semialdehyde + NAD+ + H2O <=> Succinate + NADH + H+ (R00713, EC 1.2.1.16). Catalysed by succinate-semialdehyde dehydrogenase / glutarate-semialdehyde dehydrogenase: Pnap_0160, Pnap_2636. Alternatively: Succinate semialdehyde + NADP+ + H2O <=> Succinate + NADPH + H+ (R00714, EC 1.2.1.16, 1.2.1.79). Catalysed by succinate-semialdehyde dehydrogenase / glutarate-semialdehyde dehydrogenase: Pnap_0160, Pnap_2636.

Further reactions
* L-Glutamate <=> Ammonia + 2-Oxoglutarate. L-Glutamate + NAD+ + H2O <=> 2-Oxoglutarate + Ammonia + NADH + H+ (R00243, EC 1.4.1.2, 1.4.1.3). Catalysed by glutamate dehydrogenase (NAD(P)+): Pnap_1441; glutamate dehydrogenase: Pnap_2078.
* L-Glutamate <=> Ammonia + 2-Oxoglutarate. L-Glutamate + NADP+ + H2O <=> 2-Oxoglutarate + Ammonia + NADPH + H+ (R00248, EC 1.4.1.13, 1.4.1.3). Catalysed by glutamate dehydrogenase (NAD(P)+): Pnap_1441; glutamate synthase (NADPH) large chain: Pnap_0683; glutamate synthase (NADPH) small chain: Pnap_0684.
* L-Glutamine + 2-Oxoglutarate => L-Glutamate. 2 L-Glutamate + NADP+ <=> L-Glutamine + 2-Oxoglutarate + NADPH + H+ (R00114, EC 1.4.1.13). Catalysed by glutamate synthase (NADPH) large chain: Pnap_0683; glutamate synthase (NADPH) small chain: Pnap_0684.
* L-Glutamate => L-Glutamine. ATP + L-Glutamate + Ammonia <=> ADP + Orthophosphate + L-Glutamine (R00253, EC 6.3.1.2). Catalysed by glutamine synthetase: Pnap_2780, Pnap_2864.
* L-Glutamine => Ammonia + L-Glutamate. L-Glutamine + H2O <=> L-Glutamate + Ammonia (R00256, EC 3.5.1.38, 6.3.5.5). Catalysed by carbamoyl-phosphate synthase large subunit: Pnap_1775; carbamoyl-phosphate synthase small subunit: Pnap_1774; glutamin-(asparagin-)ase: Pnap_0442.
* L-Glutamine => Carbamoyl phosphate. 2 ATP + L-Glutamine + HCO3- + H2O <=> 2 ADP + Orthophosphate + L-Glutamate + Carbamoyl phosphate (R00575, EC 6.3.5.5). Catalysed by carbamoyl-phosphate synthase large subunit: Pnap_1775; carbamoyl-phosphate synthase small subunit: Pnap_1774.
* L-Glutamine => D-Glucosamine 6-phosphate. L-Glutamine + D-Fructose 6-phosphate <=> L-Glutamate + D-Glucosamine 6-phosphate (R00768, EC 2.6.1.16). Catalysed by glutamine---fructose-6-phosphate transaminase (isomerizing): Pnap_0536.
* L-Glutamine => 5-Phosphoribosylamine. 5-Phosphoribosylamine + Diphosphate + L-Glutamate <=> L-Glutamine + 5-Phospho-alpha-D-ribose 1-diphosphate + H2O (R01072, EC 2.4.2.14). Catalysed by amidophosphoribosyltransferase: Pnap_1092.
* (S)-1-Pyrroline-5-carboxylate <=> L-Glutamate. (S)-1-Pyrroline-5-carboxylate + NAD+ + 2 H2O <=> L-Glutamate + NADH + H+ (R00707, EC 1.2.1.88). Catalysed by RHH-type transcriptional regulator, proline utilization regulon repressor / proline dehydrogenase / delta 1-pyrroline-5-carboxylate dehydrogenase: Pnap_4070.
* (S)-1-Pyrroline-5-carboxylate <=> L-Glutamate. (S)-1-Pyrroline-5-carboxylate + NADP+ + 2 H2O <=> L-Glutamate + NADPH + H+ (R00708, EC 1.2.1.88). Catalysed by RHH-type transcriptional regulator, proline utilization regulon repressor / proline dehydrogenase / delta 1-pyrroline-5-carboxylate dehydrogenase: Pnap_4070.
* L-Alanine <=> Pyruvate. L-Alanine + 2-Oxoglutarate <=> Pyruvate + L-Glutamate (R00258, EC 2.6.1.2). Catalysed by alanine-synthesizing transaminase: Pnap_2232.
* L-Aspartate => Oxaloacetate. L-Aspartate + H2O + Oxygen <=> Oxaloacetate + Ammonia + Hydrogen peroxide (R00357, EC 1.4.3.16). Catalysed by L-aspartate oxidase: Pnap_0956.
* L-Asparagine => L-Aspartate. L-Asparagine + H2O <=> L-Aspartate + Ammonia (R00485, EC 3.5.1.1, 3.5.1.38). Catalysed by L-asparaginase: Pnap_1919; glutamin-(asparagin-)ase: Pnap_0442.
* L-Aspartate <=> L-Asparagine. ATP + L-Aspartate + L-Glutamine + H2O <=> AMP + Diphosphate + L-Asparagine + L-Glutamate (R00578, EC 6.3.5.4). Catalysed by asparagine synthase (glutamine-hydrolysing): Pnap_4494.
* L-Aspartate => N6-(1,2-Dicarboxyethyl)-AMP. GTP + IMP + L-Aspartate <=> GDP + Orthophosphate + N6-(1,2-Dicarboxyethyl)-AMP (R01135, EC 6.3.4.4). Catalysed by adenylosuccinate synthase: Pnap_1883.
* N6-(1,2-Dicarboxyethyl)-AMP => Fumarate. N6-(1,2-Dicarboxyethyl)-AMP <=> Fumarate + AMP (R01083, EC 4.3.2.2). Catalysed by adenylosuccinate lyase: Pnap_3914.
* L-Aspartate => N-Carbamoyl-L-aspartate. Carbamoyl phosphate + L-Aspartate <=> Orthophosphate + N-Carbamoyl-L-aspartate (R01397, EC 2.1.3.2). Catalysed by aspartate carbamoyltransferase catalytic subunit: Pnap_3345.
* L-Aspartate => N-(L-Arginino)succinate. ATP + L-Citrulline + L-Aspartate <=> AMP + Diphosphate + N-(L-Arginino)succinate (R01954, EC 6.3.4.5). Catalysed by argininosuccinate synthase: Pnap_1082.
* N-(L-Arginino)succinate => Fumarate. N-(L-Arginino)succinate <=> Fumarate + L-Arginine (R01086, EC 4.3.2.1). Catalysed by argininosuccinate lyase: Pnap_3098.
